Minicystis-rosea (paromita98/RECONSTRUCTION-OF-GENOME-SCALE-METABOLIC-MODEL): methylglyoxal degradation VI
Organism: Minicystis rosea
7 reactions and 9 genes.

1. 1,2-Ethanediol:NAD+ oxidoreductase, EC 1.1.1.77
   NAD + 1,2-Ethanediol <=> H+ + NADH + Glycolaldehyde  (cytosol)

2. Propane-1,2-diol:NAD+ oxidoreductase, EC 1.1.1.77
   NAD + 1,2-Propanediol <=> H+ + NADH + L-Lactaldehyde  (cytosol)

3. (S)-Propane-1,2-diol:NAD+ oxidoreductase, EC 1.1.1.77
   NAD + (2S)-propane-1,2-diol <=> H+ + NADH + L-Lactaldehyde  (cytosol)

4. (R)-Propane-1,2-diol:NAD+ oxidoreductase, EC 1.1.1.77
   NAD + (R)-1,2-Propanediol <=> H+ + NADH + D-Lactaldehyde  (cytosol)

5. (R)-Lactaldehyde:NAD+ 2-oxidoreductase, EC 1.2.1.47
   H2O + NAD + D-Lactaldehyde => 2 H+ + NADH + D-Lactate  (cytosol)
   Genes: NZ_CP016211_1_13020387_13018873 or NZ_CP016211_1_14442815_14441388 or NZ_CP016211_1_15517310_15515874 or NZ_CP016211_1_2927564_2926212 or NZ_CP016211_1_3995196_3993784 or NZ_CP016211_1_6107579_6108919 or NZ_CP016211_1_6728941_6727532

6. (R)-Lactate:ferricytochrome-c 2-oxidoreductase, EC 1.1.2.4
   2 Cytochrome c3+ + D-Lactate => Pyruvate + 2 H+ + 2 Cytochrome c2+  (cytosol)
   Genes: NZ_CP016211_1_1289300_1290637 or NZ_CP016211_1_2319770_2318433

7. (R)-Lactaldehyde:NAD+ oxidoreductase, EC 1.1.1.21, 1.1.1.139
   NAD + D-Lactaldehyde <=> H+ + NADH + 2-Oxopropanal  (cytosol)